Nutrient uptake > nitrogen assimilation > nitrate uptake system > transcriptional repressor (NIGT)
Carica papaya, MapMan bin assignment (PLAZA 5.0)

Identifier: 25.1.2.3
Parent bin: Nutrient uptake > nitrogen assimilation > nitrate uptake system

Genes assigned to this bin (1):
- Cpa.g.sc1.213
